Lipoprotein biosynthesis (diacylglyceryl transfer) in Nocardia nova

Class: Protein modification. Proteins placed by automatic annotation (unreviewed entries).

Member: phosphatidylglycerol--prolipoprotein diacylglyceryl transferase (EC 2.5.1.145). Genes: lgt (C5F51_11875, A0A2S6A800)
  L-cysteinyl-[prolipoprotein] + a 1,2-diacyl-sn-glycero-3-phospho-(1'-sn-glycerol) = an S-1,2-diacyl-sn-glyceryl-L-cysteinyl-[prolipoprotein] + sn-glycerol 1-phosphate + H(+) [RHEA:56712]
